Valine, leucine and isoleucine degradation - Corynebacterium renale
KEGG pathway crl00280
Organism: Corynebacterium renale (Prokaryotes > Bacteria > Actinomycetota > Corynebacterium)
The steps and any description are KEGG's general ones. This genome's genes are matched to them by orthology.
Class: Metabolism > Amino acid metabolism

[Reactions]
  L-Leucine <=> 4-Methyl-2-oxopentanoate. L-Leucine + 2-Oxoglutarate <=> 4-Methyl-2-oxopentanoate + L-Glutamate (R01090, EC 2.6.1.42). Catalysed by branched-chain amino acid aminotransferase: ilvE (NCTC7448_00047).
  Enzyme N6-(dihydrolipoyl)lysine => Enzyme N6-(lipoyl)lysine. Enzyme N6-(dihydrolipoyl)lysine + NAD+ <=> Enzyme N6-(lipoyl)lysine + NADH + H+ (R07618, EC 1.8.1.4). Catalysed by dihydrolipoyl dehydrogenase: lpd (NCTC7448_01101).
  Propanoyl-CoA => (S)-Methylmalonyl-CoA. ATP + Propanoyl-CoA + HCO3- <=> ADP + Orthophosphate + (S)-Methylmalonyl-CoA (R01859, EC 6.4.1.3). Catalysed by acetyl-CoA/propionyl-CoA/long-chain acyl-CoA carboxylase, biotin carboxylase, biotin carboxyl carrier protein: accBC (NCTC7448_01354), cfiB (NCTC7448_01549); propionyl-CoA/long-chain acyl-CoA carboxylase carboxyl transferase subunit: DtsR2 (NCTC7448_01363), dtsR (NCTC7448_01365).
  2-Methylbut-2-enoyl-CoA => (2S,3S)-3-Hydroxy-2-methylbutanoyl-CoA. (2S,3S)-3-Hydroxy-2-methylbutanoyl-CoA <=> 2-Methylbut-2-enoyl-CoA + H2O (R04204, EC 4.2.1.17). Catalysed by enoyl-CoA hydratase: echA1 (NCTC7448_01569).
  2-Methylprop-2-enoyl-CoA => (S)-3-Hydroxyisobutyryl-CoA. 2-Methylprop-2-enoyl-CoA + H2O <=> (S)-3-Hydroxyisobutyryl-CoA (R04224, EC 4.2.1.17). Catalysed by enoyl-CoA hydratase: echA1.
  (S)-3-Hydroxyisobutyrate <=> (S)-Methylmalonate semialdehyde. (S)-3-Hydroxyisobutyrate + NAD+ <=> (S)-Methylmalonate semialdehyde + NADH + H+ (R05066, EC 1.1.1.31). Catalysed by 3-hydroxyisobutyrate dehydrogenase: garR (NCTC7448_00579), mmsB (NCTC7448_01154).
  3-Methylcrotonyl-CoA <=> 3-Hydroxyisovaleryl-CoA. 3-Hydroxyisovaleryl-CoA <=> 3-Methylcrotonyl-CoA + H2O (R04137, EC 4.2.1.17). Catalysed by enoyl-CoA hydratase: echA1.
  L-Valine <=> 3-Methyl-2-oxobutanoic acid. L-Valine + 2-Oxoglutarate <=> 3-Methyl-2-oxobutanoic acid + L-Glutamate (R01214, EC 2.6.1.42). Catalysed by branched-chain amino acid aminotransferase: ilvE.
  L-Isoleucine <=> (S)-3-Methyl-2-oxopentanoic acid. L-Isoleucine + 2-Oxoglutarate <=> (S)-3-Methyl-2-oxopentanoic acid + L-Glutamate (R02199, EC 2.6.1.42). Catalysed by branched-chain amino acid aminotransferase: ilvE.
